Lipoic acid metabolism - Vreelandella piezotolerans
KEGG pathway hpiz00785
Organism: Vreelandella piezotolerans (Prokaryotes > Bacteria > other Gammaproteobacteria > Vreelandella)
Genes are placed on KEGG's reference pathway by orthology. The organism may not use every step.
Class: Metabolism > Metabolism of cofactors and vitamins

Pyruvate oxidation, pyruvate => acetyl-CoA (module M00307, complete in this genome)
1) Pyruvate + Thiamin diphosphate => 2-(alpha-Hydroxyethyl)thiamine diphosphate. Pyruvate + Thiamin diphosphate <=> 2-(alpha-Hydroxyethyl)thiamine diphosphate + CO2 (R00014, EC 1.2.4.1). Catalysed by pyruvate dehydrogenase E1 component: aceE (GYM47_14150).
2) 2-(alpha-Hydroxyethyl)thiamine diphosphate + Enzyme N6-(lipoyl)lysine <=> [Dihydrolipoyllysine-residue acetyltransferase] S-acetyldihydrolipoyllysine + Thiamin diphosphate (R03270, EC 1.2.4.1). Catalysed by pyruvate dehydrogenase E1 component: aceE.
3) [Dihydrolipoyllysine-residue acetyltransferase] S-acetyldihydrolipoyllysine => Acetyl-CoA + Enzyme N6-(dihydrolipoyl)lysine. Acetyl-CoA + Enzyme N6-(dihydrolipoyl)lysine <=> CoA + [Dihydrolipoyllysine-residue acetyltransferase] S-acetyldihydrolipoyllysine (R02569, EC 2.3.1.12). Catalysed by pyruvate dehydrogenase E2 component (dihydrolipoyllysine-residue acetyltransferase): aceF (GYM47_14145).
  Alternative to steps 1-3: Pyruvate => Acetyl-CoA. Pyruvate + CoA + NAD+ <=> Acetyl-CoA + CO2 + NADH + H+ (R00209, EC 1.2.1.104). Catalysed by pyruvate dehydrogenase E1 component: aceE; dihydrolipoyl dehydrogenase: lpdA (GYM47_05130); pyruvate dehydrogenase E2 component (dihydrolipoyllysine-residue acetyltransferase): aceF.
4) Enzyme N6-(dihydrolipoyl)lysine <=> Enzyme N6-(lipoyl)lysine. Enzyme N6-(dihydrolipoyl)lysine + NAD+ <=> Enzyme N6-(lipoyl)lysine + NADH + H+ (R07618, EC 1.8.1.4). Catalysed by dihydrolipoyl dehydrogenase: lpdA.

Lipoic acid biosynthesis, plants and bacteria, octanoyl-ACP => dihydrolipoyl-E2/H (module M00881, complete in this genome)
1) Octanoyl-[acp] => [Lipoyl-carrier protein E2]-N6-octanoyl-L-lysine. Octanoyl-[acp] + Lipoyl-carrier protein E2 <=> [Lipoyl-carrier protein E2]-N6-octanoyl-L-lysine + Acyl-carrier protein (R12427, EC 2.3.1.181). Catalysed by lipoyl(octanoyl) transferase: lipB (GYM47_07375).
2) [Lipoyl-carrier protein E2]-N6-octanoyl-L-lysine => Enzyme N6-(dihydrolipoyl)lysine. [Lipoyl-carrier protein E2]-N6-octanoyl-L-lysine + [Fe-S] cluster scaffold protein carrying a [4Fe-4S]2+ cluster + 2 S-Adenosyl-L-methionine + 2 Reduced [2Fe-2S] ferredoxin + 8 H+ <=> Enzyme N6-(dihydrolipoyl)lysine + [Fe-S] cluster scaffold protein + 2 Hydrogen sulfide + 4 Fe2+ + 2 L-Methionine + 2 5'-Deoxyadenosine + 2 Oxidized [2Fe-2S] ferredoxin (R12423, EC 2.8.1.8). Catalysed by lipoyl synthase: lipA (GYM47_07380).
3) From the substrate of step 1: Octanoyl-[acp] => [Glycine cleavage system H]-N6-octanoyl-L-lysine. Octanoyl-[acp] + Glycine cleavage system H <=> [Glycine cleavage system H]-N6-octanoyl-L-lysine + Acyl-carrier protein (R12428, EC 2.3.1.181). Catalysed by lipoyl(octanoyl) transferase: lipB.
4) [Glycine cleavage system H]-N6-octanoyl-L-lysine => Dihydrolipoylprotein. [Glycine cleavage system H]-N6-octanoyl-L-lysine + [Fe-S] cluster scaffold protein carrying a [4Fe-4S]2+ cluster + 2 S-Adenosyl-L-methionine + 2 Reduced [2Fe-2S] ferredoxin + 8 H+ <=> Dihydrolipoylprotein + [Fe-S] cluster scaffold protein + 2 Hydrogen sulfide + 4 Fe2+ + 2 L-Methionine + 2 5'-Deoxyadenosine + 2 Oxidized [2Fe-2S] ferredoxin (R12424, EC 2.8.1.8). Catalysed by lipoyl synthase: lipA.

Glycine cleavage system (module M00621, complete in this genome)
1) Glycine + Lipoylprotein <=> [Protein]-S8-aminomethyldihydrolipoyllysine + CO2 (R03425, EC 1.4.4.2). Catalysed by glycine cleavage system P protein (glycine dehydrogenase): gcvP (GYM47_09010).
2) [Protein]-S8-aminomethyldihydrolipoyllysine + Tetrahydrofolate <=> Dihydrolipoylprotein + 5,10-Methylenetetrahydrofolate + Ammonia (R04125, EC 2.1.2.10). Catalysed by glycine cleavage system T protein (aminomethyltransferase): gcvT (GYM47_08995).
3) Dihydrolipoylprotein <=> Lipoylprotein. Dihydrolipoylprotein + NAD+ <=> Lipoylprotein + NADH + H+ (R03815, EC 1.8.1.4). Catalysed by dihydrolipoyl dehydrogenase: lpdA.
4) From the substrate of step 2: Glycine + Tetrahydrofolate => Ammonia + 5,10-Methylenetetrahydrofolate. Glycine + Tetrahydrofolate + NAD+ <=> 5,10-Methylenetetrahydrofolate + Ammonia + CO2 + NADH + H+ (R01221, EC 1.4.1.27). Catalysed by glycine cleavage system P protein (glycine dehydrogenase): gcvP; dihydrolipoyl dehydrogenase: lpdA; glycine cleavage system T protein (aminomethyltransferase): gcvT; glycine cleavage system H protein: gcvH (GYM47_09005).

Further reactions
  Links Enzyme N6-(dihydrolipoyl)lysine + 2-Methylpropanoyl-CoA and [Dihydrolipoyllysine-residue (2-methylpropanoyl)transferase] S-(2-methylpropanoyl)dihydrolipoyllysine. 2-Methylpropanoyl-CoA + Enzyme N6-(dihydrolipoyl)lysine <=> CoA + [Dihydrolipoyllysine-residue (2-methylpropanoyl)transferase] S-(2-methylpropanoyl)dihydrolipoyllysine (R02662, EC 2.3.1.168). Catalysed by 2-oxoisovalerate dehydrogenase E2 component (dihydrolipoyl transacylase): GYM47_08245.
  Links Enzyme N6-(dihydrolipoyl)lysine + (S)-2-Methylbutanoyl-CoA and [Dihydrolipoyllysine-residue (2-methylpropanoyl)transferase] S-(2-methylbutanoyl)dihydrolipoyllysine. (S)-2-Methylbutanoyl-CoA + Enzyme N6-(dihydrolipoyl)lysine <=> CoA + [Dihydrolipoyllysine-residue (2-methylpropanoyl)transferase] S-(2-methylbutanoyl)dihydrolipoyllysine (R03174, EC 2.3.1.168). Catalysed by 2-oxoisovalerate dehydrogenase E2 component (dihydrolipoyl transacylase): GYM47_08245.
  Links Enzyme N6-(dihydrolipoyl)lysine + 3-Methylbutanoyl-CoA and [Dihydrolipoyllysine-residue (2-methylpropanoyl)transferase] S-(3-methylbutanoyl)dihydrolipoyllysine. 3-Methylbutanoyl-CoA + Enzyme N6-(dihydrolipoyl)lysine <=> CoA + [Dihydrolipoyllysine-residue (2-methylpropanoyl)transferase] S-(3-methylbutanoyl)dihydrolipoyllysine (R04097, EC 2.3.1.168). Catalysed by 2-oxoisovalerate dehydrogenase E2 component (dihydrolipoyl transacylase): GYM47_08245.
  2-Oxoglutarate + Thiamin diphosphate => 3-Carboxy-1-hydroxypropyl-ThPP. 2-Oxoglutarate + Thiamin diphosphate <=> 3-Carboxy-1-hydroxypropyl-ThPP + CO2 (R00621, EC 1.2.4.2). Catalysed by 2-oxoglutarate dehydrogenase E1 component: GYM47_05120.
  3-Carboxy-1-hydroxypropyl-ThPP + Enzyme N6-(lipoyl)lysine <=> [Dihydrolipoyllysine-residue succinyltransferase] S-succinyldihydrolipoyllysine + Thiamin diphosphate (R03316, EC 1.2.4.2). Catalysed by 2-oxoglutarate dehydrogenase E1 component: GYM47_05120.
  Links Thiamin diphosphate + 3-Methyl-2-oxobutanoic acid and 2-Methyl-1-hydroxypropyl-ThPP. 3-Methyl-2-oxobutanoic acid + Thiamin diphosphate <=> 2-Methyl-1-hydroxypropyl-ThPP + CO2 (R07599, EC 1.2.4.4). Catalysed by 2-oxoisovalerate dehydrogenase E1 component subunit alpha: GYM47_08235; 2-oxoisovalerate dehydrogenase E1 component subunit beta: GYM47_08240.
  Links 2-Methyl-1-hydroxypropyl-ThPP + Enzyme N6-(lipoyl)lysine and Thiamin diphosphate + [Dihydrolipoyllysine-residue (2-methylpropanoyl)transferase] S-(2-methylpropanoyl)dihydrolipoyllysine. 2-Methyl-1-hydroxypropyl-ThPP + Enzyme N6-(lipoyl)lysine <=> [Dihydrolipoyllysine-residue (2-methylpropanoyl)transferase] S-(2-methylpropanoyl)dihydrolipoyllysine + Thiamin diphosphate (R07600, EC 1.2.4.4). Catalysed by 2-oxoisovalerate dehydrogenase E1 component subunit alpha: GYM47_08235; 2-oxoisovalerate dehydrogenase E1 component subunit beta: GYM47_08240.
  Links Thiamin diphosphate + 4-Methyl-2-oxopentanoate and 3-Methyl-1-hydroxybutyl-ThPP. 4-Methyl-2-oxopentanoate + Thiamin diphosphate <=> 3-Methyl-1-hydroxybutyl-ThPP + CO2 (R07601, EC 1.2.4.4). Catalysed by 2-oxoisovalerate dehydrogenase E1 component subunit alpha: GYM47_08235; 2-oxoisovalerate dehydrogenase E1 component subunit beta: GYM47_08240.
  Links 3-Methyl-1-hydroxybutyl-ThPP + Enzyme N6-(lipoyl)lysine and Thiamin diphosphate + [Dihydrolipoyllysine-residue (2-methylpropanoyl)transferase] S-(3-methylbutanoyl)dihydrolipoyllysine. 3-Methyl-1-hydroxybutyl-ThPP + Enzyme N6-(lipoyl)lysine <=> [Dihydrolipoyllysine-residue (2-methylpropanoyl)transferase] S-(3-methylbutanoyl)dihydrolipoyllysine + Thiamin diphosphate (R07602, EC 1.2.4.4). Catalysed by 2-oxoisovalerate dehydrogenase E1 component subunit alpha: GYM47_08235; 2-oxoisovalerate dehydrogenase E1 component subunit beta: GYM47_08240.
  Links Thiamin diphosphate + (S)-3-Methyl-2-oxopentanoic acid and 2-Methyl-1-hydroxybutyl-ThPP. (S)-3-Methyl-2-oxopentanoic acid + Thiamin diphosphate <=> 2-Methyl-1-hydroxybutyl-ThPP + CO2 (R07603, EC 1.2.4.4). Catalysed by 2-oxoisovalerate dehydrogenase E1 component subunit alpha: GYM47_08235; 2-oxoisovalerate dehydrogenase E1 component subunit beta: GYM47_08240.
  Links 2-Methyl-1-hydroxybutyl-ThPP + Enzyme N6-(lipoyl)lysine and Thiamin diphosphate + [Dihydrolipoyllysine-residue (2-methylpropanoyl)transferase] S-(2-methylbutanoyl)dihydrolipoyllysine. 2-Methyl-1-hydroxybutyl-ThPP + Enzyme N6-(lipoyl)lysine <=> [Dihydrolipoyllysine-residue (2-methylpropanoyl)transferase] S-(2-methylbutanoyl)dihydrolipoyllysine + Thiamin diphosphate (R07604, EC 1.2.4.4). Catalysed by 2-oxoisovalerate dehydrogenase E1 component subunit alpha: GYM47_08235; 2-oxoisovalerate dehydrogenase E1 component subunit beta: GYM47_08240.
  [Dihydrolipoyllysine-residue succinyltransferase] S-glutaryldihydrolipoyllysine => Enzyme N6-(dihydrolipoyl)lysine + Glutaryl-CoA. Glutaryl-CoA + Enzyme N6-(dihydrolipoyl)lysine <=> CoA + [Dihydrolipoyllysine-residue succinyltransferase] S-glutaryldihydrolipoyllysine (R02571, EC 2.3.1.61). Catalysed by 2-oxoglutarate dehydrogenase E2 component (dihydrolipoamide succinyltransferase): odhB (GYM47_05125).
  [Dihydrolipoyllysine-residue succinyltransferase] S-succinyldihydrolipoyllysine => Succinyl-CoA + Enzyme N6-(dihydrolipoyl)lysine. Succinyl-CoA + Enzyme N6-(dihydrolipoyl)lysine <=> CoA + [Dihydrolipoyllysine-residue succinyltransferase] S-succinyldihydrolipoyllysine (R02570, EC 2.3.1.61). Catalysed by 2-oxoglutarate dehydrogenase E2 component (dihydrolipoamide succinyltransferase): odhB.

Modules complete in this genome
  Glycine cleavage system (M00621)
  Pyruvate oxidation, pyruvate => acetyl-CoA (M00307)
  Lipoic acid biosynthesis, plants and bacteria, octanoyl-ACP => dihydrolipoyl-E2/H (M00881)
